L-tryptophan degradation via kynurenine pathway in Kribbella sindirgiensis

Class: Amino-acid degradation. Proteins placed by automatic annotation (unreviewed entries).

Sub-pathway: L-kynurenine from L-tryptophan
Step 1 of 2: tryptophan 2,3-dioxygenase (EC 1.13.11.11). Genes: kynA (E0H50_12590, A0A4R0ITB6)
  L-tryptophan + O2 = N-formyl-L-kynurenine [RHEA:24536]
